Organism: Musa acuminata
Source: MapMan bin assignment (PLAZA 5.0)

Component CcmFn (2):
Ma05_g23330, mito4_g00080

Component CcmH (1):
Ma06_g07430

MapMan bin: Cellular respiration > oxidative phosphorylation > cytochrome c > CCM cytochrome c maturation system (system I) > apocytochrome-heme assembly complex
Identifier: 2.4.4.2.3
Parent bin: Cellular respiration > oxidative phosphorylation > cytochrome c > CCM cytochrome c maturation system (system I)
Child terms with annotated genes: Cellular respiration > oxidative phosphorylation > cytochrome c > CCM cytochrome c maturation system (system I) > apocytochrome-heme assembly complex > component CcmFn (2); Cellular respiration > oxidative phosphorylation > cytochrome c > CCM cytochrome c maturation system (system I) > apocytochrome-heme assembly complex > component CcmH (1)
